A KEGG organism pathway
Organism: Streptomyces griseofuscus (Prokaryotes > Bacteria > Actinomycetota > Streptomyces)
Genes are placed on KEGG's reference pathway by orthology. The organism may not use every step.

Reactions
- L-Asparaginyl-tRNA(Asn) => L-Aspartyl-tRNA(Asn). L-Asparaginyl-tRNA(Asn) + L-Glutamate + Orthophosphate + ADP <=> L-Aspartyl-tRNA(Asn) + L-Glutamine + ATP + H2O (R04212, EC 6.3.5.6). Catalysed by aspartyl-tRNA(Asn)/glutamyl-tRNA(Gln) amidotransferase subunit A: gatA_2 (HEP81_02543), HEP81_03574, HEP81_07545; aspartyl-tRNA(Asn)/glutamyl-tRNA(Gln) amidotransferase subunit B: gatB (HEP81_02541); aspartyl-tRNA(Asn)/glutamyl-tRNA(Gln) amidotransferase subunit C: HEP81_02544.
- Glutaminyl-tRNA => L-Glutamyl-tRNA(Gln). Glutaminyl-tRNA + L-Glutamate + Orthophosphate + ADP <=> L-Glutamyl-tRNA(Gln) + L-Glutamine + ATP + H2O (R03905, EC 6.3.5.7). Catalysed by aspartyl-tRNA(Asn)/glutamyl-tRNA(Gln) amidotransferase subunit A: gatA_2, HEP81_03574, HEP81_07545; aspartyl-tRNA(Asn)/glutamyl-tRNA(Gln) amidotransferase subunit B: gatB; aspartyl-tRNA(Asn)/glutamyl-tRNA(Gln) amidotransferase subunit C: HEP81_02544.
- L-Glutamate => L-Glutamyl-tRNA(Glu). tRNA(Glu) + L-Glutamate + ATP <=> L-Glutamyl-tRNA(Glu) + Diphosphate + AMP (R05578, EC 6.1.1.17). Catalysed by glutamyl-tRNA synthetase: gltX (HEP81_02491).

Other genes on the map
- HEP81_03870: tRNA-Ala [K14218]
- HEP81_04469: tRNA-Ala [K14218]
- HEP81_05206: tRNA-Ala [K14218]
- HEP81_05208: tRNA-Ala [K14218]
- HEP81_02697: tRNA-Arg [K14219]
- HEP81_03989: tRNA-Arg [K14219]
- HEP81_04436: tRNA-Arg [K14219]
- HEP81_04649: tRNA-Arg [K14219]
- HEP81_05092: tRNA-Arg [K14219]
- HEP81_05313: tRNA-Asn [K14220]
- HEP81_05314: tRNA-Asn [K14220]
- HEP81_04053: tRNA-Asp [K14221]
- HEP81_04058: tRNA-Asp [K14221]
- HEP81_04885: tRNA-Cys [K14222]
- HEP81_06238: tRNA-Cys [K14222]
- HEP81_02486: tRNA-Gln [K14223]
- HEP81_02489: tRNA-Gln [K14223]
- HEP81_04529: tRNA-Gln [K14223]
- HEP81_02485: tRNA-Glu [K14224]
- HEP81_02487: tRNA-Glu [K14224]
- HEP81_02488: tRNA-Glu [K14224]
- HEP81_04059: tRNA-Glu [K14224]
- HEP81_03717: tRNA-Gly [K14225]
- HEP81_04034: tRNA-Gly [K14225]
- HEP81_04039: tRNA-Gly [K14225]
- HEP81_05163: tRNA-Gly [K14225]
- HEP81_06239: tRNA-Gly [K14225]
- HEP81_05007: tRNA-His [K14226]
- HEP81_03883: tRNA-Ile [K14227]
- HEP81_01320: tRNA-Leu [K14228]
- HEP81_03852: tRNA-Leu [K14228]
- HEP81_04562: tRNA-Leu [K14228]
- HEP81_04932: tRNA-Leu [K14228]
- HEP81_05773: tRNA-Leu [K14228]
- HEP81_06099: tRNA-Leu [K14228]
- HEP81_04065: tRNA-Lys [K14229]
- HEP81_04969: tRNA-Lys [K14229]
- HEP81_04973: tRNA-Lys [K14229]
- HEP81_04984: tRNA-Lys [K14229]
- HEP81_02813: tRNA-Met [K14230]
- HEP81_02815: tRNA-Met [K14230]
- HEP81_03301: tRNA-Met [K14230]
- HEP81_04071: tRNA-Met [K14230]
- HEP81_05315: tRNA-Met [K14230]
- HEP81_06716: tRNA-Met [K14230]
- HEP81_04057: tRNA-Phe [K14231]
- HEP81_01074: tRNA-Pro [K14232]
- HEP81_01094: tRNA-Pro [K14232]
- HEP81_01129: tRNA-Pro [K14232]
- HEP81_03639: tRNA-Pro [K14232]
- HEP81_05164: tRNA-Pro [K14232]
- HEP81_03977: tRNA-Ser [K14233]
- HEP81_03988: tRNA-Ser [K14233]
- HEP81_04013: tRNA-Ser [K14233]
- HEP81_04028: tRNA-Ser [K14233]
- HEP81_02314: tRNA-Thr [K14234]
- HEP81_03302: tRNA-Thr [K14234]
- HEP81_03595: tRNA-Thr [K14234]
- HEP81_04212: tRNA-Thr [K14234]
- HEP81_03285: tRNA-Trp [K14235]
- HEP81_03309: tRNA-Tyr [K14236]
- HEP81_05389: tRNA-Val [K14237]
- HEP81_06235: tRNA-Val [K14237]
- HEP81_06236: tRNA-Val [K14237]
- HEP81_06237: tRNA-Val [K14237]
- HEP81_06249: tRNA-Val [K14237]
- HEP81_06251: tRNA-Val [K14237]
- HEP81_07138: tRNA-Sec [K14238]

Compounds on the reference map, across all species
L-Glutamate; Glycine; L-Alanine; L-Lysine; L-Aspartate; L-Arginine; L-Glutamine; L-Serine; L-Methionine; L-Tryptophan; L-Phenylalanine; L-Tyrosine; L-Cysteine; Tetrahydrofolate; L-Leucine; L-Histidine; L-Proline; L-Asparagine; L-Valine; L-Threonine; 10-Formyltetrahydrofolate; L-Isoleucine; L-Alanyl-tRNA; O-Phospho-L-serine; L-Lysyl-tRNA; L-Leucyl-tRNA; L-Arginyl-tRNA(Arg); Glutaminyl-tRNA; Glycyl-tRNA(Gly); L-Methionyl-tRNA; L-Seryl-tRNA(Ser); L-Valyl-tRNA(Val); L-Prolyl-tRNA(Pro); L-Tyrosyl-tRNA(Tyr); L-Aspartyl-tRNA(Asp); L-Glutamyl-tRNA(Glu); L-Histidyl-tRNA(His); L-Threonyl-tRNA(Thr); L-Cysteinyl-tRNA(Cys); L-Isoleucyl-tRNA(Ile); N-Formylmethionyl-tRNA; L-Asparaginyl-tRNA(Asn); L-Phenylalanyl-tRNA(Phe); L-Tryptophanyl-tRNA(Trp); L-Glutamyl-tRNA(Gln); L-Aspartyl-tRNA(Asn); L-Seryl-tRNA(Sec); L-Selenocysteinyl-tRNA(Sec); L-Pyrrolysine; O-Phosphoseryl-tRNA(Sec); O-Phosphoseryl-tRNA(Cys); L-Pyrrolysyl-tRNA(Pyl)

This pathway is Aminoacyl-tRNA biosynthesis - Streptomyces griseofuscus.
KEGG pathway sgf00970
Class: Genetic Information Processing > Translation

Related pathways
- Alanine, aspartate and glutamate metabolism; Glycine, serine and threonine metabolism; Cysteine and methionine metabolism; Valine, leucine and isoleucine biosynthesis; Lysine biosynthesis; Arginine and proline metabolism; Histidine metabolism; Tryptophan metabolism; Phenylalanine, tyrosine and tryptophan biosynthesis
